# Vitamin B6 metabolism - Aspergillus fischeri
KEGG pathway nfi00750
Organism: Aspergillus fischeri (Eukaryotes > Fungi > Ascomycetes > Eurotiomycetes)
Derived from the reference map by orthology, which does not show that the pathway is active here.
Class: Metabolism > Metabolism of cofactors and vitamins

Reactions:
2-Oxo-3-hydroxy-4-phosphobutanoate <=> O-Phospho-4-hydroxy-L-threonine. O-Phospho-4-hydroxy-L-threonine + 2-Oxoglutarate <=> 2-Oxo-3-hydroxy-4-phosphobutanoate + L-Glutamate (R05085, EC 2.6.1.52). Catalysed by phosphoserine aminotransferase: NFIA_051530.
Pyridoxine phosphate => Pyridoxal phosphate. Pyridoxine phosphate + Oxygen <=> Hydrogen peroxide + Pyridoxal phosphate (R00278, EC 1.4.3.5). Catalysed by pyridoxamine 5'-phosphate oxidase: NFIA_076270, NFIA_076560.
D-Ribose 5-phosphate + D-Glyceraldehyde 3-phosphate + L-Glutamine => Pyridoxal phosphate. D-Ribose 5-phosphate + D-Glyceraldehyde 3-phosphate + L-Glutamine <=> Pyridoxal phosphate + L-Glutamate + 3 H2O + Orthophosphate (R10089, EC 4.3.3.6). Catalysed by pyridoxal 5'-phosphate synthase pdxS subunit: NFIA_079210; pyridoxal 5'-phosphate synthase pdxT subunit: NFIA_084200.
O-Phospho-4-hydroxy-L-threonine => 4-Hydroxy-L-threonine. O-Phospho-4-hydroxy-L-threonine + H2O <=> 4-Hydroxy-L-threonine + Orthophosphate (R05086, EC 4.2.3.1). Catalysed by threonine synthase: NFIA_068150.
Pyridoxine <=> Pyridoxal. Pyridoxine + NADP+ <=> Pyridoxal + NADPH + H+ (R01708, EC 1.1.1.65). Catalysed by pyridoxine 4-dehydrogenase: NFIA_015400.
Pyridoxal => Pyridoxal phosphate. ATP + Pyridoxal <=> ADP + Pyridoxal phosphate (R00174, EC 2.7.1.35). Catalysed by pyridoxine kinase: NFIA_021730.
Pyridoxine <=> Pyridoxal. Pyridoxine + Oxygen <=> Pyridoxal + Hydrogen peroxide (R01711, EC 1.4.3.5). Catalysed by pyridoxamine 5'-phosphate oxidase: NFIA_076270, NFIA_076560.
Pyridoxine => Pyridoxine phosphate. ATP + Pyridoxine <=> ADP + Pyridoxine phosphate (R01909, EC 2.7.1.35). Catalysed by pyridoxine kinase: NFIA_021730.
Pyridoxamine phosphate => Pyridoxal phosphate. Pyridoxamine phosphate + H2O + Oxygen <=> Pyridoxal phosphate + Ammonia + Hydrogen peroxide (R00277, EC 1.4.3.5). Catalysed by pyridoxamine 5'-phosphate oxidase: NFIA_076270, NFIA_076560.
Pyridoxamine <=> Pyridoxal. Pyridoxamine + H2O + Oxygen <=> Pyridoxal + Ammonia + Hydrogen peroxide (R01710, EC 1.4.3.5). Catalysed by pyridoxamine 5'-phosphate oxidase: NFIA_076270, NFIA_076560.
Pyridoxamine => Pyridoxamine phosphate. ATP + Pyridoxamine <=> ADP + Pyridoxamine phosphate (R02493, EC 2.7.1.35). Catalysed by pyridoxine kinase: NFIA_021730.

Modules complete in this genome:
Pyridoxal phosphate biosynthesis, R5P + glyceraldehyde-3P + glutamine => pyridoxal-P (M00916)
